Organism: Lotus japonicus
Source: MapMan bin assignment (PLAZA 5.0)

Genes assigned to this bin (5):
Lj2g0017527, Lj4g0027249, Lj5g0028013, Lj6g0015756, LjContig00141g0023042

MapMan bin: Solute transport > channels > MCU calcium uniporter complex > channel component MCU
Identifier: 24.3.15.1
Parent bin: Solute transport > channels > MCU calcium uniporter complex
